# Nicotinate and nicotinamide metabolism - Aquabacter sp. L1I39
KEGG pathway aqi00760
Organism: Aquabacter sp. L1I39 (Prokaryotes > Bacteria > Alphaproteobacteria > Aquabacter)
Genes are placed on KEGG's reference pathway by orthology. The organism may not use every step.
Class: Metabolism > Metabolism of cofactors and vitamins

## NAD biosynthesis, aspartate => quinolinate => NAD (module M00115, complete in this genome)
1. L-Aspartate => Iminoaspartate. L-Aspartate + Oxygen <=> Iminoaspartate + Hydrogen peroxide (R00481, EC 1.4.3.16). Catalysed by L-aspartate oxidase: J5J86_19310. Alternatively: L-Aspartate + NAD+ <=> Iminoaspartate + NADH + H+ (R07410, EC 1.4.1.21). Catalysed by aspartate dehydrogenase: J5J86_01745. Alternatively: L-Aspartate + NADP+ <=> Iminoaspartate + NADPH + H+ (R07407, EC 1.4.1.21). Catalysed by aspartate dehydrogenase: J5J86_01745.
2. Iminoaspartate => Quinolinate. Quinolinate + 2 H2O + Orthophosphate <=> Iminoaspartate + Glycerone phosphate (R04292, EC 2.5.1.72). Catalysed by quinolinate synthase: nadA (J5J86_19315).
3. Quinolinate => Nicotinate D-ribonucleotide. Nicotinate D-ribonucleotide + Diphosphate + CO2 <=> Quinolinate + 5-Phospho-alpha-D-ribose 1-diphosphate (R03348, EC 2.4.2.19). Catalysed by nicotinate-nucleotide pyrophosphorylase (carboxylating): J5J86_19305.
4. Nicotinate D-ribonucleotide <=> Deamino-NAD+. ATP + Nicotinate D-ribonucleotide <=> Diphosphate + Deamino-NAD+ (R03005, EC 2.7.7.18). Catalysed by nicotinate-nucleotide adenylyltransferase: J5J86_14375.
5. Deamino-NAD+ => NAD+. ATP + Deamino-NAD+ + Ammonia <=> AMP + Diphosphate + NAD+ (R00189, EC 6.3.1.5). Catalysed by NAD+ synthase: J5J86_04610. Alternatively: ATP + Deamino-NAD+ + L-Glutamine + H2O <=> AMP + Diphosphate + NAD+ + L-Glutamate (R00257, EC 6.3.5.1). Catalysed by NAD+ synthase (glutamine-hydrolysing): J5J86_04455.

## Nicotinate degradation, nicotinate => fumarate (module M00622, partly present)
1. Nicotinate => 6-Hydroxynicotinate. Nicotinate + H2O + 2 Ferricytochrome <=> 6-Hydroxynicotinate + 2 Ferrocytochrome + 2 H+ (R09473, EC 1.17.2.1). Catalysed by nicotinate dehydrogenase subunit A: J5J86_03150, J5J86_17330, J5J86_19215; nicotinate dehydrogenase subunit B: J5J86_19210.
2. 6-Hydroxynicotinate => 2,5-Dihydroxypyridine. Reaction R08764. No gene is listed for this step.
3. 2,5-Dihydroxypyridine => N-Formylmaleamic acid. Reaction R09125. No gene is listed for this step.
4. N-Formylmaleamic acid => Maleamate. Reaction R09126. No gene is listed for this step.
5. Maleamate => Maleic acid. Maleic acid + Ammonia <=> Maleamate + H2O (R03540, EC 3.5.1.107). Catalysed by maleamate amidohydrolase: J5J86_01975.
6. Maleic acid <=> Fumarate (R01087, EC 5.2.1.1). Catalysed by maleate isomerase: J5J86_02530.

## Further reactions
  Succinate semialdehyde => Succinate. Succinate semialdehyde + NAD+ + H2O <=> Succinate + NADH + H+ (R00713, EC 1.2.1.16). Catalysed by succinate-semialdehyde dehydrogenase / glutarate-semialdehyde dehydrogenase: J5J86_15210, J5J86_19725, J5J86_21330, J5J86_22795.
  Succinate semialdehyde => Succinate. Succinate semialdehyde + NADP+ + H2O <=> Succinate + NADPH + H+ (R00714, EC 1.2.1.16, 1.2.1.79). Catalysed by succinate-semialdehyde dehydrogenase / glutarate-semialdehyde dehydrogenase: J5J86_15210, J5J86_19725, J5J86_21330, J5J86_22795.
  6-Hydroxynicotinate => 6-Oxo-1,4,5,6-tetrahydronicotinate. 6-Hydroxynicotinate + Reduced ferredoxin <=> 6-Oxo-1,4,5,6-tetrahydronicotinate + Oxidized ferredoxin (R03164, EC 1.3.7.1). Catalysed by 6-hydroxynicotinate reductase: J5J86_19195.
  6-Oxo-1,4,5,6-tetrahydronicotinate => 2-Formylglutarate. 6-Oxo-1,4,5,6-tetrahydronicotinate + 2 H2O <=> 2-Formylglutarate + Ammonia (R07984, EC 3.5.2.18). Catalysed by enamidase: J5J86_19200.
  Nicotinate D-ribonucleotide <=> Nicotinate. Nicotinate D-ribonucleotide + Diphosphate + ADP + Orthophosphate <=> Nicotinate + 5-Phospho-alpha-D-ribose 1-diphosphate + ATP + H2O + H+ (R01724, EC 6.3.4.21). Catalysed by nicotinate phosphoribosyltransferase: pncB (J5J86_21895).
  Nicotinate D-ribonucleotide => Nicotinate D-ribonucleoside. Nicotinate D-ribonucleotide + H2O <=> Nicotinate D-ribonucleoside + Orthophosphate (R03346, EC 3.1.3.5). Catalysed by 5'/3'-nucleotidase: surE (J5J86_17905).
  Deamino-NAD+ => Nicotinate D-ribonucleotide. Deamino-NAD+ + H2O <=> AMP + Nicotinate D-ribonucleotide (R03004, EC 3.6.1.22, 3.6.1.9). Catalysed by NAD+ diphosphatase: nudC (J5J86_07325); nucleoside triphosphate diphosphatase: mazG (J5J86_12365).
  Nicotinamide => Nicotinate. Nicotinamide + H2O <=> Nicotinate + Ammonia (R01268, EC 3.5.1.19). Catalysed by nicotinamidase/pyrazinamidase: pncA (J5J86_00355).
  NAD+ => Nicotinamide D-ribonucleotide. NAD+ + H2O <=> AMP + Nicotinamide D-ribonucleotide (R00103, EC 3.6.1.22, 3.6.1.9). Catalysed by NAD+ diphosphatase: nudC; nucleoside triphosphate diphosphatase: mazG.
  Nicotinamide D-ribonucleotide <=> NAD+. ATP + Nicotinamide D-ribonucleotide <=> Diphosphate + NAD+ (R00137, EC 2.7.7.18). Catalysed by nicotinate-nucleotide adenylyltransferase: J5J86_14375.
  NAD+ => NADP+. ATP + NAD+ <=> ADP + NADP+ (R00104, EC 2.7.1.23). Catalysed by NAD+ kinase: J5J86_21580.
  NAD+ => Nicotinamide. NAD+ + Histone N6-acetyl-L-lysine + H2O <=> Nicotinamide + Histone-L-lysine + O-Acetyl-ADP-ribose + H+ (R10633, EC 2.3.1.286). Catalysed by NAD-dependent protein deacetylase/lipoamidase: J5J86_10115.
  NAD+ => Nicotinamide. NAD+ + Protein N6-acetyl-L-lysine + H2O <=> Nicotinamide + Protein lysine + O-Acetyl-ADP-ribose + H+ (R10634, EC 2.3.1.286). Catalysed by NAD-dependent protein deacetylase/lipoamidase: J5J86_10115.
  NAD+ <=> NADP+. NADPH + NAD+ + H+ <=> NADP+ + NADH + H+ (R13176, EC 7.1.1.1). Catalysed by proton-translocating NAD(P)+ transhydrogenase subunit alpha: J5J86_06260, J5J86_06265; proton-translocating NAD(P)+ transhydrogenase subunit beta: J5J86_06255.
  Nicotinamide D-ribonucleotide => Nicotinate D-ribonucleotide. Nicotinamide D-ribonucleotide + H2O <=> Nicotinate D-ribonucleotide + Ammonia (R02322, EC 3.5.1.42). Catalysed by nicotinamide-nucleotide amidase: J5J86_12300.
  Nicotinamide D-ribonucleotide => Nicotinamide-beta-riboside. Nicotinamide D-ribonucleotide + H2O <=> Nicotinamide-beta-riboside + Orthophosphate (R02323, EC 3.1.3.5). Catalysed by 5'/3'-nucleotidase: surE.

## Modules complete in this genome
  NAD biosynthesis, aspartate => quinolinate => NAD (M00115)
